A KEGG organism pathway
Organism: Xanthomonas hawaiiensis (Prokaryotes > Bacteria > other Gammaproteobacteria > Xanthomonas)
The steps and any description are KEGG's general ones. This genome's genes are matched to them by orthology.
Only part of this genome's gene assignments is listed here.

Reaction sequence 1
1) D-Glucose 1-phosphate => dTDP-glucose. dTTP + D-Glucose 1-phosphate <=> Diphosphate + dTDP-glucose (R02328, EC 2.7.7.24). Catalysed by glucose-1-phosphate thymidylyltransferase: rfbA (PG878_17845).
2) dTDP-glucose => dTDP-4-oxo-6-deoxy-D-glucose. dTDP-glucose <=> dTDP-4-oxo-6-deoxy-D-glucose + H2O (R06513, EC 4.2.1.46). Catalysed by dTDP-glucose 4,6-dehydratase: rfbB (PG878_17850).
3) dTDP-4-oxo-6-deoxy-D-glucose <=> dTDP-4-dehydro-beta-L-rhamnose (R06514, EC 5.1.3.13). Catalysed by dTDP-4-dehydrorhamnose 3,5-epimerase: rfbC (PG878_17840).
4) dTDP-4-dehydro-beta-L-rhamnose => dTDP-L-rhamnose. dTDP-L-rhamnose + NADP+ <=> dTDP-4-dehydro-beta-L-rhamnose + NADPH + H+ (R02777, EC 1.1.1.133). Catalysed by dTDP-4-dehydrorhamnose reductase: rfbD (PG878_17835).

Reaction sequence 2 (genes listed for only part of it)
1) D-Ribulose 5-phosphate <=> D-Arabinose 5-phosphate. Reaction R01530.
2) D-Arabinose 5-phosphate => 3-Deoxy-D-manno-octulosonate 8-phosphate. 3-Deoxy-D-manno-octulosonate 8-phosphate + Orthophosphate <=> Phosphoenolpyruvate + D-Arabinose 5-phosphate + H2O (R03254, EC 2.5.1.55). Catalysed by 2-dehydro-3-deoxyphosphooctonate aldolase (KDO 8-P synthase): kdsA (PG878_12180).
3) 3-Deoxy-D-manno-octulosonate 8-phosphate => 3-Deoxy-D-manno-octulosonate. Reaction R03350.
4) 3-Deoxy-D-manno-octulosonate => CMP-3-deoxy-D-manno-octulosonate. CTP + 3-Deoxy-D-manno-octulosonate <=> Diphosphate + CMP-3-deoxy-D-manno-octulosonate (R03351, EC 2.7.7.38). Catalysed by 3-deoxy-manno-octulosonate cytidylyltransferase (CMP-KDO synthetase): kdsB (PG878_12580).

Further reactions
D-Glucose 1-phosphate <=> UDP-glucose. UTP + D-Glucose 1-phosphate <=> Diphosphate + UDP-glucose (R00289, EC 2.7.7.9). Catalysed by UTP--glucose-1-phosphate uridylyltransferase: galU (PG878_09915).
N-Acetyl-alpha-D-glucosamine 1-phosphate => UDP-N-acetyl-alpha-D-glucosamine. UTP + N-Acetyl-alpha-D-glucosamine 1-phosphate <=> Diphosphate + UDP-N-acetyl-alpha-D-glucosamine (R00416, EC 2.7.7.23). Catalysed by bifunctional UDP-N-acetylglucosamine pyrophosphorylase / glucosamine-1-phosphate N-acetyltransferase: glmU (PG878_18185).

This pathway is O-Antigen nucleotide sugar biosynthesis - Xanthomonas hawaiiensis.
KEGG pathway xha00541
Class: Metabolism > Glycan biosynthesis and metabolism

Modules complete in this genome
CMP-KDO biosynthesis, ribulose-5P => CMP-KDO (M00063)
dTDP-L-Rha biosynthesis, Glc-1P => dTDP-L-Rha (M00793)
